# retinitis pigmentosa 39

Organism: Mus musculus
Source: Rat Genome Database disease ontology annotations
Evidence codes: ISO sequence orthology

A retinitis pigmentosa that has material basis in mutation in the USH2A gene on chromosome 1q41.

Genes annotated directly (1):
- Ush2a (usherin): ISO from OMIM; ISO from ClinVar PMID:10729113

Identifier: DOID:0110360
Synonyms: RP39
Parent terms: is a retinitis pigmentosa
